Organism: Streptosporangium saharense. Proteins placed by automatic annotation (unreviewed entries).

Member. Genes: FHS44_003908 (A0A7W7QNI2)
  a CDP-1,2-diacyl-sn-glycerol + 1D-myo-inositol 3-phosphate = a 1,2-diacyl-sn-glycero-3-phospho-(1D-myo-inositol-3-phosphate) + CMP + H(+) [RHEA:60504]
  1,2-di-(9Z-octadecenoyl)-sn-glycero-3-cytidine-5'-diphosphate + 1D-myo-inositol 3-phosphate = 1,2-di-(9Z-octadecenoyl)-sn-glycero-3-phospho-(1D-myo-inositol-3-phosphate) + CMP + H(+) [RHEA:61216]

Pathway: phosphatidylinositol phosphate biosynthesis (phospholipid metabolism) in Streptosporangium saharense.
